EMBL GEMs Bacillus acidiceler DSM 18954: Membrane bioenergetics
Organism: Bacillus acidiceler DSM 18954
4 reactions and 9 genes.
The model file names no subsystems; reactions are grouped by the subsystem or pathway that their identifiers have in BiGG, VMH, KEGG or MetaCyc, so a group may be only a fragment of its pathway.

1. FMN reductase  NADPH dependent (FMNRy)
   FMN + H+ + NADPH → NADP+ + Flavin mononucleotide reduced  (cytosol)
   Genes: nfsA

2. Menaquinol oxidase  71 protons (CYTB_B2)
   2 H+ [cytosol] + 0.5 O2 [cytosol] + Menaquinol 7 [cytosol] → H2O [cytosol] + 2 H+ [extracellular space] + Menaquinone 7 [cytosol]
   Genes: B6K90_RS19615 and cydB

3. NADH dehydrogenase  Menaquinone 7  no proton (NADH4)
   H+ + NADH + Menaquinone 7 → NAD+ + Menaquinol 7  (cytosol)
   Genes: B6K90_RS22545 or WP_088014978.1

4. Menauinol oxidase  72 protons (CYTB_B3)
   4 H+ [cytosol] + 0.5 O2 [cytosol] + Menaquinol 7 [cytosol] → H2O [cytosol] + 4 H+ [extracellular space] + Menaquinone 7 [cytosol]
   Genes: qoxA and qoxB and WP_088013852.1 and qoxD

Genes: B6K90_RS19615, cydB, qoxA, qoxB, WP_088013852.1, qoxD, nfsA, B6K90_RS22545, WP_088014978.1